L-arginine biosynthesis in Drosophila navojoa

Class: Amino-acid biosynthesis. Proteins placed by automatic annotation (unreviewed entries).

Sub-pathway: L-arginine from L-ornithine and carbamoyl phosphate
Step 2 of 3: argininosuccinate synthase (EC 6.3.4.5). Genes: AWZ03_007725 (A0A484BCY2)
  L-citrulline + L-aspartate + ATP = 2-(N(omega)-L-arginino)succinate + AMP + diphosphate + H(+) [RHEA:10932]
